A KEGG organism pathway
Organism: Streptomyces cathayae (Prokaryotes > Bacteria > Actinomycetota > Streptomyces)
Projected from a reference pathway through KEGG orthologs, so not all of it need apply to this organism.
Only part of this genome's gene assignments is listed here.

Reactions:
dTDP-glucose => dTDP-4-oxo-6-deoxy-D-glucose. dTDP-glucose <=> dTDP-4-oxo-6-deoxy-D-glucose + H2O (R06513, EC 4.2.1.46). Catalysed by dTDP-glucose 4,6-dehydratase: rfbB (PYS65_24285).

The pathway described above: Acarbose and validamycin biosynthesis - Streptomyces cathayae
KEGG pathway scay00525
Class: Metabolism > Biosynthesis of other secondary metabolites
